Organism: Streptomyces mesophilus. Proteins placed by automatic annotation (unreviewed entries).

Sub-pathway: UDP from UMP (UMPK route)
Step 1 of 1: UMP kinase (EC 2.7.4.22). Genes: pyrH (G6045_28575, A0A6G4XS21)
  UMP + ATP = UDP + ADP [RHEA:24400]

Sub-pathway: CTP from UDP
Step 2 of 2: CTP synthase (glutamine hydrolyzing) (EC 6.3.4.2). Genes: G6045_13495 (A0A6G4XHH3)
  UTP + L-glutamine + ATP + H2O = CTP + L-glutamate + ADP + phosphate + 2 H(+) [RHEA:26426]
Step 2 of 2: CTP synthase (glutamine hydrolyzing) (EC 6.3.4.2). Genes: pyrG (G6045_08005, A0A6G4XEL8)
  UTP + L-glutamine + ATP + H2O = CTP + L-glutamate + ADP + phosphate + 2 H(+) [RHEA:26426]
  UTP + NH4(+) + ATP = CTP + ADP + phosphate + 2 H(+) [RHEA:16597]
  L-glutamine + H2O = L-glutamate + NH4(+) [RHEA:15889]

Pathway: CTP biosynthesis via de novo pathway (pyrimidine metabolism) in Streptomyces mesophilus.
